Pyridoxal 5'-phosphate biosynthesis in Bifidobacterium margollesii

Class: Cofactor biosynthesis. Proteins placed by automatic annotation (unreviewed entries).

Member: pyridoxal 5'-phosphate synthase (glutamine hydrolyzing) (EC 4.3.3.6). Genes: pdxS (Uis1B_1562, A0A2N5J8P0)
  aldehydo-D-ribose 5-phosphate + D-glyceraldehyde 3-phosphate + L-glutamine = pyridoxal 5'-phosphate + L-glutamate + phosphate + 3 H2O + H(+) [RHEA:31507]
Member: pyridoxal 5'-phosphate synthase (glutamine hydrolyzing) (EC 4.3.3.6); glutaminase (EC 3.5.1.2). Genes: pdxT (Uis1B_1561, A0A2N5J8N3)
  aldehydo-D-ribose 5-phosphate + D-glyceraldehyde 3-phosphate + L-glutamine = pyridoxal 5'-phosphate + L-glutamate + phosphate + 3 H2O + H(+) [RHEA:31507]
  L-glutamine + H2O = L-glutamate + NH4(+) [RHEA:15889]
